Tetrahydrofolate biosynthesis in Dietzia lutea

Class: Cofactor biosynthesis. Proteins placed by automatic annotation (unreviewed entries).

Sub-pathway: 2-amino-4-hydroxy-6-hydroxymethyl-7,8-dihydropteridine diphosphate from 7,8-dihydroneopterin triphosphate
Step 3 of 4: dihydroneopterin aldolase (EC 4.1.2.25); 7,8-dihydroneopterin oxygenase (EC 1.13.11.81). Genes: A6035_03055 (A0A2S1RBS0)
  7,8-dihydroneopterin = 6-hydroxymethyl-7,8-dihydropterin + glycolaldehyde [RHEA:10540]
  7,8-dihydroneopterin + O2 = 7,8-dihydroxanthopterin + glycolaldehyde + formate + H(+) [RHEA:45332]
Step 4 of 4: 2-amino-4-hydroxy-6-hydroxymethyldihydropteridine diphosphokinase (EC 2.7.6.3). Genes: A6035_03060 (A0A2S1R4X2)
  6-hydroxymethyl-7,8-dihydropterin + ATP = (7,8-dihydropterin-6-yl)methyl diphosphate + AMP + H(+) [RHEA:11412]

Sub-pathway: 5,6,7,8-tetrahydrofolate from 7,8-dihydrofolate
Step 1 of 1: dihydrofolate reductase (EC 1.5.1.3). Genes: A6035_11145 (A0A2S1RCE8)
  (6S)-5,6,7,8-tetrahydrofolate + NADP(+) = 7,8-dihydrofolate + NADPH + H(+) [RHEA:15009]

Not placed at a step:
Other members. Genes: A6035_09625 (A0A2S1RC54)
